Organism: Candidatus Brevifilum fermentans. Proteins placed by automatic annotation (unreviewed entries).

Other members. Genes: CFX1CAM_1262 (A0A1Y6K659)

Pathway: UDP-alpha-D-xylose biosynthesis (nucleotide-sugar biosynthesis) in Candidatus Brevifilum fermentans.
